UDP-D-xylose biosynthesis

Organism: Arabidopsis halleri
Source: Plant Reactome R-AHA-1119563

Inferred computationally, by protein orthology, from the curated rice pathway; names of forms and residue numbers follow that pathway's proteins.

Part of: Carbohydrate metabolism

Steps:

Reaction 1: UDP-glucuronate decarboxylase
Equation: UDP-GlcA => UDP-Xyl + CO2
Compartment: cytosol
Enzyme or catalyst: UDP-glucuronate decarboxylase., UDP-glucuronate decarboxylase activity (EC 4.1.1.35)
Where:
  UDP-GlcA = UDP-alpha-D-glucuronate(3-)
  UDP-Xyl = UDP-alpha-D-xylose(2-)
  UDP-glucuronate decarboxylase. = any of Homologues of NAD dependent epimerase/dehydratase family domain containing protein (LOC_OS03G16980.1), Homologues of UDP-D-apiose/UDP-D-xylose synthase (LOC_Os01g73790)
  Homologues of NAD dependent epimerase/dehydratase family domain containing protein (LOC_OS03G16980.1) = any of g07037, g11032, g12706
  Homologues of UDP-D-apiose/UDP-D-xylose synthase (LOC_Os01g73790) = any of g27203, g12477, g12512

Members (6): g07037, g11032, g12477, g12512, g12706, g27203